# glysoja_027005 targets

Organism: Glycine soja
Source: PlantRegMap
Method: promoter motif matches that lie in conserved elements or pass the FunTFBS conservation filter

Targets with a functional binding site (FunTFBS) (14):
glysoja_001232 glysoja_004928 glysoja_014580 glysoja_021325 glysoja_021367 glysoja_022257 glysoja_025809 glysoja_026378 glysoja_027254 glysoja_034967 glysoja_035067 glysoja_039398 glysoja_046032 glysoja_048145

Targets with a motif in a conserved element (179):
glysoja_000016, glysoja_000017, glysoja_000042, glysoja_000933, glysoja_001604, glysoja_001664, glysoja_001988, glysoja_002380, glysoja_002473, glysoja_002509, glysoja_002518, glysoja_002520, glysoja_002600, glysoja_002767, glysoja_002827, glysoja_002955, glysoja_002983, glysoja_002988, glysoja_003900, glysoja_004004, glysoja_004085, glysoja_004165, glysoja_004442, glysoja_004641, glysoja_004948,
glysoja_005036, glysoja_005702, glysoja_005841, glysoja_005842, glysoja_006141, glysoja_006453, glysoja_006536, glysoja_006728, glysoja_006763, glysoja_006804, glysoja_006805, glysoja_006956, glysoja_008459, glysoja_008618, glysoja_008619, glysoja_008695, glysoja_009150, glysoja_009354, glysoja_009385, glysoja_009500, glysoja_010286, glysoja_010390, glysoja_010442, glysoja_010600, glysoja_010618,
glysoja_010844, glysoja_010943, glysoja_011493, glysoja_011790, glysoja_011808, glysoja_011842, glysoja_011946, glysoja_012189, glysoja_012339, glysoja_012405, glysoja_013320, glysoja_013421, glysoja_013446, glysoja_013449, glysoja_014427, glysoja_014515, glysoja_014796, glysoja_014839, glysoja_014906, glysoja_015040, glysoja_015091, glysoja_015226, glysoja_015572, glysoja_015603, glysoja_015676,
glysoja_016331, glysoja_016341, glysoja_016357, glysoja_016585, glysoja_016827, glysoja_016828, glysoja_017088, glysoja_017123, glysoja_017358, glysoja_017486, glysoja_017594, glysoja_017959, glysoja_018315, glysoja_018529, glysoja_019103, glysoja_019129, glysoja_019182, glysoja_019470, glysoja_019848, glysoja_020240, glysoja_020274, glysoja_020325, glysoja_020619, glysoja_022094, glysoja_022308,
glysoja_022662, glysoja_022945, glysoja_023031, glysoja_023426, glysoja_024113, glysoja_024555, glysoja_024664, glysoja_024700, glysoja_024801, glysoja_025202, glysoja_025217, glysoja_025373, glysoja_025449, glysoja_025721, glysoja_026020, glysoja_026187, glysoja_026312, glysoja_026759, glysoja_026781, glysoja_027002, glysoja_027038, glysoja_027166, glysoja_027932, glysoja_028076, glysoja_028089,
glysoja_028574, glysoja_028721, glysoja_029322, glysoja_030050, glysoja_030986, glysoja_031167, glysoja_031406, glysoja_031476, glysoja_031669, glysoja_031811, glysoja_031814, glysoja_032090, glysoja_032434, glysoja_032799, glysoja_032972, glysoja_033326, glysoja_033586, glysoja_034792, glysoja_035128, glysoja_035243, glysoja_035473, glysoja_036105, glysoja_036317, glysoja_036319, glysoja_036700,
glysoja_037555, glysoja_038168, glysoja_038186, glysoja_038202, glysoja_038234, glysoja_039238, glysoja_040592, glysoja_040889, glysoja_041678, glysoja_042311, glysoja_043093, glysoja_043122, glysoja_043212, glysoja_043472, glysoja_043606, glysoja_044068, glysoja_044447, glysoja_044856, glysoja_044883, glysoja_045230, glysoja_045858, glysoja_046158, glysoja_046251, glysoja_046704, glysoja_047892,
glysoja_048330, glysoja_048544, glysoja_049860, glysoja_050059
